A KEGG organism pathway
Organism: Paenalcaligenes hominis (Prokaryotes > Bacteria > Betaproteobacteria > Paenalcaligenes)
Derived from the reference map by orthology, which does not show that the pathway is active here.

## Interactions and regulation (reference wiring, genes placed by orthology)
* PAEH1_00040 [cheR]/PAEH1_13205 [cheR] activates and inhibits PAEH1_00035 [mcp] group (PAEH1_00035 [mcp], PAEH1_06930 [mcp], PAEH1_08620 [mcp], PAEH1_00145 [tsr], PAEH1_00160 [tsr], PAEH1_13200 [tsr]) and PAEH1_00335 [aer] by methylation.
* PAEH1_00335 [aer] activates PAEH1_13190 [cheW].
* PAEH1_00035 [mcp] group activates PAEH1_13190 [cheW].
* PAEH1_00045 [cheB]/PAEH1_13210 [cheB] activates and inhibits PAEH1_00035 [mcp] group and PAEH1_00335 [aer] by demethylation.
* PAEH1_00055 [cheZ]/PAEH1_13220 [cheZ] inhibits PAEH1_00050 [cheY]/PAEH1_13215 [cheY] by dephosphorylation.
* PAEH1_00050 [cheY]/PAEH1_13215 [cheY] acts indirectly on the complex of PAEH1_00185 [fliN] + PAEH1_00220 [fliG].
* The complex of PAEH1_00185 [fliN] + PAEH1_00220 [fliG] acts indirectly on the complex of PAEH1_01650 [motA] + PAEH1_01655 [motB].
* PAEH1_00185 [fliN] inhibits PAEH1_00050 [cheY]/PAEH1_13215 [cheY] by dephosphorylation.
* Serine activates PAEH1_00145 [tsr]/PAEH1_00160 [tsr]/PAEH1_13200 [tsr].
* PAEH1_00145 [tsr]/PAEH1_00160 [tsr]/PAEH1_13200 [tsr] activates PAEH1_13190 [cheW].

## Genes
* PAEH1_00035: hypothetical protein [K03406]
* PAEH1_06930: hypothetical protein [K03406]
* PAEH1_08620: hypothetical protein [K03406]
* PAEH1_00145: hypothetical protein [K05874]
* PAEH1_00160: hypothetical protein [K05874]
* PAEH1_13200: hypothetical protein [K05874]
* PAEH1_00335: chemotaxis protein [K03776]
* PAEH1_13190: chemotaxis protein CheW [K03408]
* PAEH1_00050: two-component system response regulator [K03413]
* PAEH1_13215: two-component system response regulator [K03413]
* PAEH1_00055: protein phosphatase CheZ [K03414]
* PAEH1_13220: protein phosphatase CheZ [K03414]
* PAEH1_00045: chemotaxis response regulator protein-glutamate methylesterase [K03412; EC 3.1.1.61, 3.5.1.44]
* PAEH1_13210: chemotaxis response regulator protein-glutamate methylesterase [K03412; EC 3.1.1.61, 3.5.1.44]
* PAEH1_00280: chemotaxis protein CheV [K03415]
* PAEH1_00040: chemotaxis protein CheR [K00575; EC 2.1.1.80]
* PAEH1_13205: chemotaxis protein CheR [K00575; EC 2.1.1.80]
* PAEH1_00220: flagellar motor switch protein FliG [K02410]
* PAEH1_00185: flagellar motor switch protein FliN [K02417]
* PAEH1_01650: chemotaxis protein MotA [K02556]
* PAEH1_01655: hypothetical protein [K02557]

## Compounds on the reference map, across all species
L-Aspartate; Dipeptide; D-Ribose; D-Galactose; Maltose; Serine

The pathway described above: Bacterial chemotaxis - Paenalcaligenes hominis
KEGG pathway phn02030
Class: Cellular Processes > Cell motility

Chemotaxis is the process by which cells sense chemical gradients in their environment and then move towards more favorable conditions. In chemotaxis, events at the receptors control autophosphorylation of the CheA histidine kinase, and the phosphohistidine is the substrate for the response regulator CheY, which catalyzes the transfer of the phosphoryl group to a conserved aspartate. The resulting CheY-P can interact with the switch mechanism in the motor. This interaction causes a change in behavior, such as in direction or speed of rotation of flagella.

## Related pathways
* Flagellar assembly
